Nitrogen metabolism in Sulfurospirillum cavolei UCH003
Subsystem of EMBL GEMs Sulfurospirillum cavolei UCH003, a genome-scale metabolic model of Sulfurospirillum cavolei UCH003. It holds 4 reactions and 4 genes.
The model file names no subsystems; reactions are grouped by the subsystem or pathway that their identifiers have in BiGG, VMH, KEGG or MetaCyc, so a group may be only a fragment of its pathway.

reaction | equation | compartment | EC | gene rule | PMID
Agmatine deaminase | Agmatine + H2O → H+ + Ammonium + N-Carbamoylputrescine | cytosol | 3.5.3.12 | WP_039673062.1 | -
N-carbamoylputrescine amidohydrolase | 2 H+ + 2 H2O + N-Carbamoylputrescine → Bicarbonate + Ammonium + Putrescine | cytosol | - | WP_060825571.1 | -
Carboxylic acid dissociation | CO2 + H2O ⇌ Carbonic acid | cytosol | - | WP_039672945.1 | -
Nitrous oxide reductase (nadh) | H+ + Nitrous oxide + NADH → H2O + NAD+ + Nitrogen | cytosol | 1.7.99.6 | WP_060826561.1 | -